Polypeptide chain elongation in Novosphingobium fuchskuhlense

Class: Protein biosynthesis. Proteins placed by automatic annotation (unreviewed entries).

Other members. Genes: efp (AQZ52_12690, A0A124JTZ4)
